Organism: Drosophila melanogaster

## Reactions catalysed
Phosphorylcholine => Choline

Enzyme or complex: Phosphoethanolamine/phosphocholine phosphatase (LP01149p, Dmel\CG12237, UniProt Q9VWF0)